A KEGG organism pathway
Organism: Egretta garzetta (little egret) (Eukaryotes > Animals > Birds > other Neoaves)
Genes are placed on KEGG's reference pathway by orthology. The organism may not use every step.
Only part of this genome's gene assignments is listed here.

## Reaction sequence 1
Step 1: (Gal)2 (GlcA)1 (Xyl)1 (Ser)1 => (Gal)2 (GalNAc)1 (GlcA)1 (Xyl)1 (Ser)1. UDP-N-acetyl-D-galactosamine + G00157 <=> UDP + G00158 (R05929, EC 2.4.1.174). Catalysed by chondroitin sulfate N-acetylgalactosaminyltransferase 1/2: CSGALNACT2 (104129088), CSGALNACT1 (104135540).
Step 2: (Gal)2 (GalNAc)1 (GlcA)1 (Xyl)1 (Ser)1 => (Gal)2 (GalNAc)1 (GlcA)2 (Xyl)1 (Ser)1. UDP-D-glucuronate + G00158 <=> UDP + G00159 (R05931, EC 2.4.1.226). Catalysed by chondroitin polymerizing factor: CHPF (104128815); chondroitin polymerizing factor 2: CHPF2 (104127865); chondroitin sulfate synthase: CHSY1 (104122848), CHSY3 (104135239).
Step 3: (Gal)2 (GalNAc)1 (GlcA)2 (Xyl)1 (Ser)1 => (Gal)2 (GalNAc)2 (GlcA)2 (Xyl)1 (Ser)1. UDP-N-acetyl-D-galactosamine + G00159 <=> UDP + G00160 (R05932, EC 2.4.1.175). Catalysed by chondroitin polymerizing factor: CHPF; chondroitin sulfate synthase: CHSY1, CHSY3.

## Reaction sequence 2 (genes listed for only part of it)
Step 1: [Protein]-L-serine => (Xyl)1 (Ser)1. UDP-D-xylose + [Protein]-L-serine <=> UDP + G00154 (R05925, EC 2.4.2.26). Catalysed by protein xylosyltransferase: XYLT2 (104125342), XYLT1 (104126969).
Step 2: (Xyl)1 (Ser)1 => (Gal)1 (Xyl)1 (Ser)1. UDP-D-galactose + G00154 <=> UDP + G00155 (R05926, EC 2.4.1.133). Catalysed by xylosylprotein 4-beta-galactosyltransferase: B4GALT7 (104135892).
Step 3: (Gal)1 (Xyl)1 (Ser)1 => (Gal)2 (Xyl)1 (Ser)1. UDP-D-galactose + G00155 <=> UDP + G00156 (R05927, EC 2.4.1.134). Catalysed by galactosylxylosylprotein 3-beta-galactosyltransferase: B3GALT6 (104133398).
Step 4: (Gal)2 (Xyl)1 (Ser)1 => (Gal)2 (GlcA)1 (Xyl)1 (Ser)1. Reaction R05928.

## Further reactions
Chondroitin <=> Dermatan (R04104, EC 5.1.3.19). Catalysed by chondroitin-glucuronate 5-epimerase: DSEL (104128661), DSE (104131988).

## Other genes on the map
CHST11 (104132737): carbohydrate sulfotransferase 11 [K01017; EC 2.8.2.5]
CHST3 (104124600): carbohydrate sulfotransferase 3 [K01020; EC 2.8.2.17]
UST (104133560): uronyl 2-sulfotransferase [K03193; EC 2.8.2.-]
CHST12 (104132591): carbohydrate sulfotransferase 12 [K04742; EC 2.8.2.5]
CHST13 (104126707): carbohydrate sulfotransferase 13 [K07779; EC 2.8.2.5]
CHST14 (104130085): carbohydrate sulfotransferase 14 [K08105; EC 2.8.2.35]
CHST15 (104128314): carbohydrate sulfotransferase 15 [K08106; EC 2.8.2.33]

Name of this pathway: Glycosaminoglycan biosynthesis - chondroitin sulfate / dermatan sulfate - Egretta garzetta (little egret)
KEGG pathway egz00532
Class: Metabolism > Glycan biosynthesis and metabolism

Glycosaminoglycans (GAGs) are linear polysaccharide chains consisting of repeating disaccharide units and form proteglycans by covalently attaching to their core proteins. Chondroitin sulfate (CS) is a glycosaminoglycan with the disaccharide unit of beta-D-galactosamine (GalNAc) and beta-D-glucuronic acid (GlcA), and often modified with ester-linked sulfate at certain positions. Dermatan sulfate (DS) is a modified form of CS, in which a portion of D-glucuronate residues is epimerized to L-iduronates (IdoA). CS and DS are linked to serine residues in core proteins via a linkage tetrasaccharide formed by the transfer of xylose and three more residues. The assembly process of CS is initiated by transferring GalNAc residue to the linkage tetrasaccharide. The polymerization is catalyzed by bifunctional enzymes (chondroitin synthases) possessing both beta 1,3 glucuronosyltransferase and beta 1,4 N-acetylgalactosaminyltransferase activities. Chondroitin polymerization also requires the action of the chondroitin polymerizing factor. There are various O-sulfation patterns in CS and DS, where 4-O sulfation and 6-O sulfation of GalNAc and 2-O-sulfation of the uronic acids (GlcA / IdoA) are mainly found.

## Modules complete in this genome
Glycosaminoglycan biosynthesis, chondroitin sulfate backbone (M00058)
